Haecon_GEMv04 (haecon-GEM): Beta oxidation of phytanic acid (peroxisomal)
Organism: Haemonchus contortus
13 reactions and 6 genes.

- AKG + O2 + (3R)-phytanoyl-CoA => (3R)-2-hydroxyphytanoyl-CoA + CO2 + succinate in the peroxisome. phytanoyl-CoA, 2-oxoglutarate:oxygen oxidoreductase (2-hydroxylating) (EC 1.14.11.18), encoded by V3C99_008294. PMID 8954107, 16186124, 11555634.
- H2O + NAD+ + (2R)-pristanal => (2R)-pristanic acid + 2 H+ + NADH in the peroxisome. MAR03488 (EC 1.14.11.18), encoded by V3C99_008294. PMID 9662422, 11356164.
- (2R)-pristanoyl-CoA <=> (2S)-pristanoyl-CoA in the peroxisome. MAR03491 (EC 5.1.99.4), encoded by V3C99_007607. PMID 11060344, 11060359, 7649182.
- (2S)-pristanoyl-CoA + FAD => FADH2 + trans-2,3-dehydropristanoyl-CoA in the peroxisome. MAR03498 (EC 1.3.3.6), encoded by V3C99_004769. PMID 11356164, 9271077, 8387517, 8943006, 15599942.
- H2O + trans-2,3-dehydropristanoyl-CoA => 3-hydroxypristanoyl-CoA in the peroxisome. MAR03501 (EC 4.2.1.17), encoded by V3C99_005832 and V3C99_013502. PMID 11060359, 16385454, 8902629, 9089413.
- 3-ketopristanoyl-CoA + CoA => 4,8,12-trimethyltridecanoyl-CoA + propanoyl-CoA in the peroxisome. 4,8,12-trimethyltridecanoyl-CoA:propanoyl-CoA C2-4,8,12-trimethyltridecanoyltransferase (EC 2.3.1.154), encoded by V3C99_015297. PMID 10706581, 16685654.
- 4,8,12-trimethyltridecanoyl-CoA + FAD => (4R,8R,12R)-trimethyl-(2E)-tridecenoyl-CoA + FADH2 in the peroxisome. MAR03506 (EC 1.3.3.6), encoded by V3C99_004769. PMID 11356164, 9271077, 9469587.
- (4R,8R,12R)-trimethyl-(2E)-tridecenoyl-CoA + H2O => 3(R)-hydroxy-(4R,8R,12R)-trimethyl-tridecanoyl-CoA in the peroxisome. MAR03508 (EC 4.2.1.17), encoded by V3C99_005832 and V3C99_013502. PMID 11060359.
- 3-oxo-(4R,8R,12R)-trimethyl-tridecanoyl-CoA + CoA => (2R,6R,10R)-trimethyl-hendecanoyl-CoA + acetyl-CoA in the peroxisome. MAR03510 (EC 2.3.1.16), encoded by V3C99_015297. PMID 11060359.
- (2R,6R,10R)-trimethyl-hendecanoyl-CoA => (2S,6R,10R)-trimethyl-hendecanoyl-CoA in the peroxisome. MAR03511 (EC 5.1.99.4), encoded by V3C99_007607. PMID 11060359.
- (2S,6R,10R)-trimethyl-hendecanoyl-CoA + FAD => (2S,6R,10R)-trimethyl-(2E)-hendecenoyl-CoA + FADH2 in the peroxisome. MAR03512 (EC 1.3.3.6), encoded by V3C99_004769. PMID 11356164, 9271077.
- (2S,6R,10R)-trimethyl-(2E)-hendecenoyl-CoA + H2O => 3(R)-hydroxy-(2S,6R,10)-trimethyl-hendecanoyl-CoA in the peroxisome. MAR03513 (EC 4.2.1.17), encoded by V3C99_005832 and V3C99_013502. PMID 11060359.
- 3-oxo-(2S,6R,10R)-trimethyl-hendecanoyl-CoA + CoA => 4(R),8-dimethyl-nonanoyl-CoA + propanoyl-CoA in the peroxisome. MAR03515 (EC 2.3.1.154), encoded by V3C99_015297. PMID 11060359.